Pathway: Arginine biosynthesis - Aquiluna sp. KACHI24
KEGG pathway aqk00220
Organism: Aquiluna sp. KACHI24 (Prokaryotes > Bacteria > Actinomycetota > Aquiluna)
Genes are placed on KEGG's reference pathway by orthology. The organism may not use every step.
Class: Metabolism > Amino acid metabolism

Arginine biosynthesis, ornithine => arginine (module M00844, complete in this genome):
Step 1: Carbamoyl phosphate + L-Ornithine => L-Citrulline. Carbamoyl phosphate + L-Ornithine <=> Orthophosphate + L-Citrulline (R01398, EC 2.1.3.3). Catalysed by ornithine carbamoyltransferase: arcB (AKACHI_04720).
Step 2: L-Citrulline + L-Aspartate => N-(L-Arginino)succinate. ATP + L-Citrulline + L-Aspartate <=> AMP + Diphosphate + N-(L-Arginino)succinate (R01954, EC 6.3.4.5). Catalysed by argininosuccinate synthase: argG (AKACHI_08040).
Step 3: N-(L-Arginino)succinate => L-Arginine + Fumarate. N-(L-Arginino)succinate <=> Fumarate + L-Arginine (R01086, EC 4.3.2.1). Catalysed by argininosuccinate lyase: argH (AKACHI_04730).

Ornithine-ammonia cycle (module M00978, partly present):
Step 1: Ammonia => L-Glutamine. ATP + L-Glutamate + Ammonia <=> ADP + Orthophosphate + L-Glutamine (R00253, EC 6.3.1.2). Catalysed by glutamine synthetase: AKACHI_07000, AKACHI_07020.
Step 2: L-Glutamine => Carbamoyl phosphate. 2 ATP + L-Glutamine + HCO3- + H2O <=> 2 ADP + Orthophosphate + L-Glutamate + Carbamoyl phosphate (R00575, EC 6.3.5.5). Catalysed by carbamoyl-phosphate synthase large subunit: carB (AKACHI_06330); carbamoyl-phosphate synthase small subunit: carA (AKACHI_06340).
Step 3: Carbamoyl phosphate => L-Citrulline. Reaction R01398 (arcB), as in step 1 of module M00844.
Step 4: L-Citrulline => N-(L-Arginino)succinate. Reaction R01954 (argG), as in step 2 of module M00844.
Step 5: N-(L-Arginino)succinate => L-Arginine. Reaction R01086 (argH), as in step 3 of module M00844.
Step 6: L-Arginine => CO2 + Ammonia. Reaction R13308. No gene is listed for this step.

Ornithine biosynthesis, glutamate => ornithine (module M00028, partly present):
Step 1: L-Glutamate => N-Acetyl-L-glutamate. Acetyl-CoA + L-Glutamate <=> CoA + N-Acetyl-L-glutamate (R00259, EC 2.3.1.1). Catalysed by amino-acid N-acetyltransferase: AKACHI_12180; glutamate N-acetyltransferase / amino-acid N-acetyltransferase: argJ (AKACHI_04700).
Step 2: N-Acetyl-L-glutamate => N-Acetyl-L-glutamate 5-phosphate. ATP + N-Acetyl-L-glutamate <=> ADP + N-Acetyl-L-glutamate 5-phosphate (R02649, EC 2.7.2.8). Catalysed by acetylglutamate kinase: argB (AKACHI_04710).
Step 3: N-Acetyl-L-glutamate 5-phosphate => N-Acetyl-L-glutamate 5-semialdehyde. N-Acetyl-L-glutamate 5-semialdehyde + Orthophosphate + NADP+ <=> N-Acetyl-L-glutamate 5-phosphate + NADPH + H+ (R03443, EC 1.2.1.38). Catalysed by N-acetyl-gamma-glutamyl-phosphate reductase: argC (AKACHI_04690).
Step 4: N-Acetyl-L-glutamate 5-semialdehyde => N-Acetylornithine. Reaction R02283. No gene is listed for this step.
Step 5: N-Acetylornithine <=> L-Ornithine. N-Acetylornithine + L-Glutamate <=> L-Ornithine + N-Acetyl-L-glutamate (R02282, EC 2.3.1.35). Catalysed by glutamate N-acetyltransferase / amino-acid N-acetyltransferase: argJ.

Further reactions:
- L-Glutamine => Ammonia. L-Glutamine + H2O <=> L-Glutamate + Ammonia (R00256, EC 3.5.1.2, 6.3.5.5). Catalysed by carbamoyl-phosphate synthase large subunit: carB; carbamoyl-phosphate synthase small subunit: carA; phosphoribosylformylglycinamidine synthase subunit PurQ / glutaminase: purQ (AKACHI_12720).
- 2-Oxoglutarate => L-Glutamate. L-Aspartate + 2-Oxoglutarate <=> Oxaloacetate + L-Glutamate (R00355, EC 2.6.1.1). Catalysed by aspartate aminotransferase: AKACHI_11700.

Compounds on the reference map, across all species:
CO2; Ammonia; L-Glutamate; 2-Oxoglutarate; L-Aspartate; L-Arginine; L-Glutamine; L-Ornithine; Urea; Fumarate; Carbamoyl phosphate; L-Citrulline; N-Acetylornithine; N-Acetyl-L-glutamate; Urea-1-carboxylate; N-Acetyl-L-glutamate 5-semialdehyde; N-(L-Arginino)succinate; N-Acetyl-L-glutamate 5-phosphate; N-Acetyl-L-citrulline; LysW-L-glutamate; LysW-L-glutamyl 5-phosphate; LysW-L-glutamate 5-semialdehyde; LysW-L-ornithine

Modules complete in this genome:
- Arginine biosynthesis, ornithine => arginine (M00844)

Related pathways:
- Citrate cycle (TCA cycle); Pyrimidine metabolism; Alanine, aspartate and glutamate metabolism; Arginine and proline metabolism; D-Amino acid metabolism; Nitrogen metabolism
